Lipid metabolism > glycerolipid biosynthesis > phosphatidylethanolamine > CDP-ethanolamine pathway > aminoalcohol phosphotransferase
Miscanthus sinensis, MapMan bin assignment (PLAZA 5.0)

Identifier: 5.2.4.1.4
Parent bin: Lipid metabolism > glycerolipid biosynthesis > phosphatidylethanolamine > CDP-ethanolamine pathway

Genes assigned to this bin (6):
- Misin07G017600
- Misin08G014600
- Misin15G090000
- Misin18G085100
- Misin19G082400
- Misin19G121500
